L-kynurenine degradation in Brettanomyces nanus

Class: Amino-acid degradation. Proteins placed by automatic annotation (unreviewed entries).

Sub-pathway: L-alanine and anthranilate from L-kynurenine
Step 1 of 1: kynureninase (EC 3.7.1.3). Genes: BNA5 (FOA43_002336, A0A875S0S1)
  3-hydroxy-L-kynurenine + H2O = 3-hydroxyanthranilate + L-alanine + H(+) [RHEA:25143]
  L-kynurenine + H2O = anthranilate + L-alanine + H(+) [RHEA:16813]
